UDP-alpha-D-glucuronate biosynthesis in Pedosphaera parvula Ellin514

Class: Nucleotide-sugar biosynthesis. Proteins placed by automatic annotation (unreviewed entries).

Sub-pathway: UDP-alpha-D-glucuronate from UDP-alpha-D-glucose
Step 1 of 1: UDP-glucose 6-dehydrogenase (EC 1.1.1.22). Genes: Cflav_PD1002 (B9XPD4)
  UDP-alpha-D-glucose + 2 NAD(+) + H2O = UDP-alpha-D-glucuronate + 2 NADH + 3 H(+) [RHEA:23596]
